MapMan bin: RNA processing > organelle machinery > RNA modification > C-to-U RNA editing > PPR-type RNA editing factor activities > RNA editing factor (POCO)
Species: Sorghum bicolor
Database: MapMan bin assignment (PLAZA 5.0)
Identifier: 16.11.3.3.4.20
Parent bin: RNA processing > organelle machinery > RNA modification > C-to-U RNA editing > PPR-type RNA editing factor activities

Genes assigned to this bin (2):
- LOC110433902 (pentatricopeptide repeat-containing protein At1g80270, mitochondrial-like)
- LOC8069104 (pentatricopeptide repeat-containing protein At1g80270, mitochondrial)
